Nicotine addiction - Sarcophilus harrisii (Tasmanian devil)
KEGG pathway shr05033
Organism: Sarcophilus harrisii (Tasmanian devil) (Eukaryotes > Animals > Mammals > other Metatheria)
Derived from the reference map by orthology, which does not show that the pathway is active here.
Class: Human Diseases > Substance dependence

[Interactions and regulation (reference wiring, genes placed by orthology)]
- Acetylcholine activates CHRNA6.
- Nicotine binds CHRNA6.
- 4-Aminobutanoate activates GABRA1 group (GABRA1, GABRA5, GABRA6, GABRA4, GABRA2, GABRA3, GABRB2, GABRB3, GABRB1, GABRG2, GABRG1, GABRD, GABRE, GABRQ, GABRP, GABRR3, GABRR1, GABRR2, 100915681 [GABRG]).
- Acetylcholine activates CHRNA4/CHRNB2.
- Nicotine binds CHRNA4/CHRNB2.
- Acetylcholine activates CHRNA7.
- Nicotine activates CHRNA7.
- L-Glutamate activates GRIN1 group (GRIN1, GRIN2A, GRIN2B, GRIN2C, GRIN2D, GRIN3A, GRIN3B) and GRIA1 group (GRIA1, GRIA2, GRIA3, GRIA4).

[Genes]
- SLC32A1 (100925130): vesicular inhibitory amino acid transporter [K15015]
- CHRNA6 (100929700): neuronal acetylcholine receptor subunit alpha-6 [K04808]
- CACNA1A (100925240): voltage-dependent P/Q-type calcium channel subunit alpha-1A isoform X1 [K04344]
- CACNA1B (100933192): voltage-dependent N-type calcium channel subunit alpha-1B isoform X1 [K04849]
- CHRNA4 (100916688): neuronal acetylcholine receptor subunit alpha-4 [K04806]
- CHRNB2 (105750447): neuronal acetylcholine receptor subunit beta-2 [K04813]
- GABRA1 (100913827): gamma-aminobutyric acid receptor subunit alpha-1 [K05175]
- GABRA5 (100916198): gamma-aminobutyric acid receptor subunit alpha-5 [K05175]
- GABRA6 (100930316): gamma-aminobutyric acid receptor subunit alpha-6 isoform X1 [K05175]
- GABRA4 (100933507): gamma-aminobutyric acid receptor subunit alpha-4 [K05175]
- GABRA2 (100934902): gamma-aminobutyric acid receptor subunit alpha-2 [K05175]
- GABRA3 (100934914): gamma-aminobutyric acid receptor subunit alpha-3 [K05175]
- GABRB2 (100913374): gamma-aminobutyric acid receptor subunit beta-2 isoform X1 [K05181]
- GABRB3 (100915677): gamma-aminobutyric acid receptor subunit beta-3 [K05181]
- GABRB1 (100933247): gamma-aminobutyric acid receptor subunit beta-1 [K05181]
- GABRG2 (100914089): gamma-aminobutyric acid receptor subunit gamma-2 isoform X1 [K05186]
- 100915681: gamma-aminobutyric acid receptor subunit gamma-3 isoform X1 [K05186]
- GABRG1 (100935161): gamma-aminobutyric acid receptor subunit gamma-1 [K05186]
- GABRD (100928553): gamma-aminobutyric acid receptor subunit delta [K05184]
- GABRE (100914417): gamma-aminobutyric acid receptor subunit epsilon isoform X2 [K05185]
- GABRQ (100914677): gamma-aminobutyric acid receptor subunit theta isoform X1 [K05192]
- GABRP (100935187): gamma-aminobutyric acid receptor subunit pi [K05189]
- GABRR3 (100914296): gamma-aminobutyric acid receptor subunit rho-3 isoform X1 [K05190]
- GABRR1 (100919428): gamma-aminobutyric acid receptor subunit rho-1 [K05190]
- GABRR2 (100919865): gamma-aminobutyric acid receptor subunit rho-2 isoform X2 [K05190]
- SLC17A8 (100913698): vesicular glutamate transporter 3 isoform X1 [K12302]
- SLC17A6 (100928483): vesicular glutamate transporter 2 [K12302]
- SLC17A7 (100930519): vesicular glutamate transporter 1 [K12302]
- CHRNA7 (100930913): neuronal acetylcholine receptor subunit alpha-7 [K04809]
- GRIN1 (100922600): glutamate receptor ionotropic, NMDA 1 isoform X3 [K05208]
- GRIN2A (100920008): glutamate receptor ionotropic, NMDA 2A isoform X1 [K05209]
- GRIN2B (100926323): glutamate receptor ionotropic, NMDA 2B [K05210]
- GRIN2C (100922827): glutamate receptor ionotropic, NMDA 2C isoform X1 [K05211]
- GRIN2D (111720153): LOW QUALITY PROTEIN: glutamate receptor ionotropic, NMDA 2D [K05212]
- GRIN3A (100923411): glutamate receptor ionotropic, NMDA 3A [K05213]
- GRIN3B (100931204): glutamate receptor ionotropic, NMDA 3B isoform X1 [K05214]
- GRIA1 (100924175): glutamate receptor 1 isoform X1 [K05197]
- GRIA2 (100927884): glutamate receptor 2 isoform X1 [K05198]
- GRIA3 (100925736): glutamate receptor 3 isoform X2 [K05199]
- GRIA4 (100929056): glutamate receptor 4 isoform X5 [K05200]
